Organism: Carica papaya
Source: MapMan bin assignment (PLAZA 5.0)

Genes assigned to this bin (1):
- Cpa.g.sc12.234

MapMan bin: Phytohormone action > auxin > conjugation and degradation > SAM dependent carboxyl methyltransferase (IAMT1)
Identifier: 11.2.3.3
Parent bin: Phytohormone action > auxin > conjugation and degradation
